Pathway: Glyoxylate and dicarboxylate metabolism - Kineococcus sp. DHX-1
KEGG pathway kih00630
Organism: Kineococcus sp. DHX-1
The steps and any description are KEGG's general ones. This genome's genes are matched to them by orthology.
Only part of this genome's gene assignments is listed here.
Class: Metabolism > Carbohydrate metabolism

Reactions
  Glycine => Ammonia. Glycine + Tetrahydrofolate + NAD+ <=> 5,10-Methylenetetrahydrofolate + Ammonia + CO2 + NADH + H+ (R01221, EC 1.4.1.27). Catalysed by dihydrolipoyl dehydrogenase: lpdA (ACFEMC_07445); glycine cleavage system T protein (aminomethyltransferase): gcvT (ACFEMC_02845).
  Acetate => Acetyl-CoA. ATP + Acetate + CoA <=> AMP + Diphosphate + Acetyl-CoA (R00235, EC 6.2.1.1). Catalysed by acetyl-CoA synthetase: acs (ACFEMC_06185), acs (ACFEMC_19350).
  N-Formylderivatives => Formate. 10-Formyltetrahydrofolate + H2O <=> Formate + Tetrahydrofolate (R00944, EC 3.5.1.10). Catalysed by formyltetrahydrofolate deformylase: purU (ACFEMC_17275), purU (ACFEMC_21435).
